Vitamin B6 metabolism in Schaalia meyeri
Subsystem of 52773.3 (emmamglass/PATHGENN), a genome-scale metabolic model of Schaalia meyeri. It holds 5 reactions and 4 genes.
The model file names no subsystems; reactions are grouped by the subsystem or pathway that their identifiers have in BiGG, VMH, KEGG or MetaCyc, so a group may be only a fragment of its pathway.
Gene identifiers with a prefix, such as rhj:HZY79_12550, appear to be sequence matches in KEGG and can belong to other species.

reaction | equation | compartment | EC | gene rule | PMID
NAD-dependent threonine 4-phosphate dehydrogenase | 4-(Phosphonooxy)-threonine + NAD <-> 2-Amino-3-oxo-4-phosphonooxybutyrate + NADH + H+ | cytosol | 1.1.1.262 | rhj:HZY79_12550 | -
rxn05116 | H+ + 2-Amino-3-oxo-4-phosphonooxybutyrate -> 3-Amino-2-oxopropyl phosphate + CO2 | cytosol | - | rhj:HZY79_12550 | -
O-Phospho-4-hydroxy-L-threonine phospho-lyase (adding water) | H2O + 4-(Phosphonooxy)-threonine -> 4-Hydroxy-L-threonine + Phosphate | cytosol | 4.2.3.1 | amy:ADJ76_06690 | -
PYRIDOXINE-4-DEHYDROGENASE-RXN | Pyridoxol + NADP <-> Pyridoxal + NADPH + H+ | cytosol | 1.1.1.65 | slx:SLAV_09615 | -
O-Phospho-4-hydroxy-L-threonine:2-oxoglutarate aminotransferase | 4-(Phosphonooxy)-threonine + 2-Oxoglutarate <-> 2-Oxo-3-hydroxy-4-phosphobutanoate + L-Glutamate | cytosol | 2.6.1.52 | amy:ADJ76_00215 | -

Genes: rhj:HZY79_12550, amy:ADJ76_06690, slx:SLAV_09615, amy:ADJ76_00215